# Secondary metabolism > terpenoids > isoprenyl diphosphate biosynthesis > geranyl diphosphate synthase complex > regulatory subunit SSU/IDS12

Organism: Cucumis sativus
Source: MapMan bin assignment (MapMan store resource 536)

Genes assigned to this bin (1):
- csav3_7g001340

Identifier: 9.1.3.1.2
Parent bin: Secondary metabolism > terpenoids > isoprenyl diphosphate biosynthesis > geranyl diphosphate synthase complex
